Organism: Coffea canephora
Source: MapMan bin assignment (PLAZA 5.0)

Subunit a (3):
Cc00_g20280, Cc01_g11700, Cc10_g02210

Subunit c (4):
Cc10_g02040, Cc07_g10510, Cc04_g03810, Cc10_g02030

Subunit e (1):
Cc05_g14430

MapMan bin: Solute transport > primary active transport > V-type ATPase complex > membrane V0 subcomplex
Identifier: 24.1.1.1
Parent bin: Solute transport > primary active transport > V-type ATPase complex
Child terms with annotated genes: Solute transport > primary active transport > V-type ATPase complex > membrane V0 subcomplex > subunit a (3); Solute transport > primary active transport > V-type ATPase complex > membrane V0 subcomplex > subunit c (4); Solute transport > primary active transport > V-type ATPase complex > membrane V0 subcomplex > subunit e (1)
